AGORA2 Coprococcus sp HPP0074: genome-scale metabolic model of Coprococcus sp HPP0074 (version 2.01)
AGORA2 reconstructs the metabolism of human-associated microbes: drafts from KBase/ModelSEED refined with the DEMETER pipeline (Heinken et al. 2023, PMID 36658342).

The model has 968 reactions, 901 metabolites and 618 genes. Metabolites by compartment: cytosol 797, extracellular space 104.

Subsystems (reactions, genes):
- Glycerophospholipid metabolism: 151, 17
- Exchange/demand reaction: 113, 115
- Transport, extracellular: 112, 92
- Fatty acid synthesis: 76, 6
- Cell wall biosynthesis: 43, 23
- Nucleotide interconversion: 43, 29
- Glycolysis/gluconeogenesis: 24, 24
- Vitamin B12 metabolism: 23, 13
- Pyrimidine synthesis: 23, 23
- Peptide metabolism: 18, 4
- Starch and sucrose metabolism: 17, 10
- Pyruvate metabolism: 16, 19
- NAD metabolism: 16, 14
- Pentose phosphate pathway: 16, 22
- Arginine and proline metabolism: 14, 17
- Terpenoid backbone biosynthesis: 14, 9
- Methionine and cysteine metabolism: 13, 14
- Glycine, serine, alanine, and threonine metabolism: 13, 12
- Ubiquinone and other terpenoid-quinone biosynthesis: 12, 0
- Reactions with no subsystem: 12, 10
- Purine synthesis: 11, 13
- Folate metabolism: 11, 8
- Purine catabolism: 10, 8
- Aminosugar metabolism: 10, 8
- Pentose and glucuronate interconversions: 9, 11
- Thiamine metabolism: 9, 9
- Phenylalanine metabolism: 9, 9
- Fructose and mannose metabolism: 9, 9
- Alanine and aspartate metabolism: 8, 10
- CoA synthesis: 7, 6
- Pyrimidine catabolism: 7, 9
- Urea cycle: 6, 7
- Histidine metabolism: 6, 4
- Glyoxylate and dicarboxylate metabolism: 6, 7
- Lysine metabolism: 5, 5
- Vitamin B6 metabolism: 5, 2
- Citric acid cycle: 5, 4
- Glutamate metabolism: 5, 9
- Valine, leucine, and isoleucine metabolism: 5, 1
- Cholesterol metabolism: 4, 3
- Galactose metabolism: 4, 11
- Plant polysaccharide degradation: 4, 3
- Unassigned: 4, 4
- Beta-alanine metabolism: 3, 1
- Heme synthesis: 3, 3
- Vitamin B2 metabolism: 3, 6
- Nucleotide salvage pathway: 3, 2
- Propanoate metabolism: 3, 5
- Tyrosine metabolism: 3, 3
- Fatty acid oxidation: 2, 3
- Glutathione metabolism: 2, 4
- Drug metabolism: 2, 4
- Sulfur metabolism: 2, 2
- Nucleotide sugar metabolism: 2, 3
- Lipopolysaccharide biosynthesis: 2, 2
- ROS detoxification: 2, 3
- Biotin metabolism: 1, 3
- Heparan sulfate degradation: 1, 3
- tRNA Charging: 1, 1
- Miscellaneous: 1, 0
- Biosynthesis of siderophore group nonribosomal peptides: 1, 1
- Squalene and cholesterol synthesis: 1, 1
- Oxidative phosphorylation: 1, 1
- Selenoamino acid metabolism: 1, 1